Carbohydrate metabolism > starch metabolism > biosynthesis > starch synthase activities > starch synthase (SSIII)
Malus domestica, MapMan bin assignment (PLAZA 5.0)

Identifier: 3.2.2.4.3
Parent bin: Carbohydrate metabolism > starch metabolism > biosynthesis > starch synthase activities

Genes assigned to this bin (3):
- MD05G1347400
- MD10G1321600
- MD10G1321800
